Organism: Avicennia marina
Source: MapMan bin assignment (PLAZA 5.0)

Genes assigned to this bin (1):
- MSTRG.8403

MapMan bin: Chromatin organisation > post-translational histone modification > histone lysine methylation > class-I histone methyltransferase activities > PRC2 histone methylation complex > VRN/FIS/EMF core subcomplexes > component EMF2/VRN2/FIS2
Identifier: 12.3.3.2.1.1.3
Parent bin: Chromatin organisation > post-translational histone modification > histone lysine methylation > class-I histone methyltransferase activities > PRC2 histone methylation complex > VRN/FIS/EMF core subcomplexes
